Pathway: Benzoate degradation - Methanoregula boonei
KEGG pathway mbn00362
Organism: Methanoregula boonei (Prokaryotes > Archaea > Methanobacteriota > Methanoregula)
Genes are placed on KEGG's reference pathway by orthology. The organism may not use every step.
Class: Metabolism > Xenobiotics biodegradation and metabolism

[Reactions]
  2-Hydroxymuconate <=> gamma-Oxalocrotonate (R03966, EC 5.3.2.6). Catalysed by 4-oxalocrotonate tautomerase: Mboo_1082, Mboo_1139.
  2-Carboxy-2,5-dihydro-5-oxofuran-2-acetate <=> 2-Oxo-2,3-dihydrofuran-5-acetate. 2-Carboxy-2,5-dihydro-5-oxofuran-2-acetate <=> 2-Oxo-2,3-dihydrofuran-5-acetate + CO2 (R03470, EC 4.1.1.44). Catalysed by 4-carboxymuconolactone decarboxylase: Mboo_0016, Mboo_0078.
  Acetoacetyl-CoA => Acetyl-CoA. 2 Acetyl-CoA <=> CoA + Acetoacetyl-CoA (R00238, EC 2.3.1.9). Catalysed by acetyl-CoA C-acetyltransferase: Mboo_0156.

[Compounds on the reference map, across all species]
Pyruvate; Acetyl-CoA; Oxaloacetate; Acetaldehyde; Catechol; Succinyl-CoA; Phenol; 4-Hydroxybenzoate; Benzoate; 2,3-Dihydroxybenzoate; 3,4-Dihydroxybenzoate; Acetoacetyl-CoA; Benzoyl-CoA; Glutaryl-CoA; Hydroquinone; 3-Hydroxybenzoate; 2-Hydroxy-2,4-pentadienoate; 2,5-Dihydroxybenzoate; 2-Hydroxymuconate semialdehyde; 3-Oxoadipate; Crotonoyl-CoA; Pimeloyl-CoA; (S)-3-Hydroxybutanoyl-CoA; 3-Carboxy-cis,cis-muconate; 2-Carboxy-2,5-dihydro-5-oxofuran-2-acetate; Benzene; 2-Maleylacetate; 3-Oxoadipyl-CoA; Glutaconyl-1-CoA; cis,cis-Muconate; 2-Hydroxymuconate; 4-Methoxybenzoate; Benzene-1,2,4-triol; 4-Hydroxybenzoyl-CoA; gamma-Oxalocrotonate; 2-Oxo-2,3-dihydrofuran-5-acetate; 4-Hydroxy-2-oxopentanoate; 2-Pyrone-4,6-dicarboxylate; 3-Hydroxy-cis,cis-muconate; cis-1,2-Dihydrobenzene-1,2-diol; 4-Carboxy-4-hydroxy-2-oxoadipate; (1E,3E)-4-Hydroxybuta-1,3-diene-1,2,4-tricarboxylate; (1E)-4-Oxobut-1-ene-1,2,4-tricarboxylate; 3-Carboxy-2-hydroxymuconate semialdehyde; 4-Carboxy-2-hydroxymuconate semialdehyde; 3-Carboxy-2,5-dihydro-5-oxofuran-2-acetate; 2-Hydroxy-2-hydropyrone-4,6-dicarboxylate; Parapyruvate; 4-Methylene-2-oxoglutarate; (1R,6S)-1,6-Dihydroxycyclohexa-2,4-diene-1-carboxylate; Cyclohexa-1,5-diene-1-carbonyl-CoA; 2-Aminobenzenesulfonate; 3-Sulfocatechol; 3-Hydroxypimeloyl-CoA; 3-Oxopimeloyl-CoA; 6-Carboxyhex-2-enoyl-CoA; 6-Hydroxycyclohex-1-ene-1-carbonyl-CoA; Cyclohexa-2,5-diene-1-carbonyl-CoA; Cyclohexa-1,4-diene-1-carbonyl-CoA; Cyclohex-1-ene-1-carbonyl-CoA; 2-Hydroxycyclohexane-1-carbonyl-CoA; 2-Oxocyclohexane-1-carbonyl-CoA; 6-Oxocyclohex-1-ene-1-carbonyl-CoA; Cyclohexane-1-carboxylate; Cyclohexane-1-carbonyl-CoA; (S)-5-Oxo-2,5-dihydrofuran-2-acetate
